Amino acid metabolism > biosynthesis > aspartate family > asparagine > asparagine aminotransaminase
Ananas comosus, MapMan bin assignment (PLAZA 5.0)

Identifier: 4.1.2.1.3
Parent bin: Amino acid metabolism > biosynthesis > aspartate family > asparagine

Genes assigned to this bin (1):
- Aco003139
